A KEGG organism pathway
Organism: Staphylococcus debuckii (Prokaryotes > Bacteria > Bacilli > Staphylococcus)
The steps and any description are KEGG's general ones. This genome's genes are matched to them by orthology.

## Reactions
5-Hydroxy-L-tryptophan => Serotonin. 5-Hydroxy-L-tryptophan <=> Serotonin + CO2 (R02701, EC 4.1.1.28). Catalysed by aromatic-L-amino-acid/L-tryptophan decarboxylase: CNQ82_01155.
L-Tryptophan => Tryptamine. L-Tryptophan <=> Tryptamine + CO2 (R00685, EC 4.1.1.105, 4.1.1.28). Catalysed by aromatic-L-amino-acid/L-tryptophan decarboxylase: CNQ82_01155.
3-Hydroxyanthranilate => Cinnavalininate. 2 3-Hydroxyanthranilate + 4 Oxygen <=> Cinnavalininate + 2 Superoxide + 2 Hydrogen peroxide + 2 H+ (R02670, EC 1.11.1.6). Catalysed by catalase: CNQ82_01675, CNQ82_02420.
Indole-3-acetaldehyde => Indole-3-acetate. Indole-3-acetaldehyde + NAD+ + H2O <=> Indole-3-acetate + NADH + H+ (R02678, EC 1.2.1.3). Catalysed by aldehyde dehydrogenase (NAD+): CNQ82_03035, CNQ82_10045.
2-Oxoadipate => Glutaryl-CoA. 2-Oxoadipate + CoA + NAD+ <=> Glutaryl-CoA + CO2 + NADH + H+ (R01933, EC 1.2.1.-). Catalysed by dihydrolipoyl dehydrogenase: lpdA (CNQ82_02185), lpdA (CNQ82_05335), lpdA (CNQ82_07535); 2-oxoglutarate dehydrogenase E2 component (dihydrolipoamide succinyltransferase): sucB (CNQ82_07115).
Glutaryl-CoA => Crotonoyl-CoA. Glutaryl-CoA + Electron-transferring flavoprotein <=> Crotonoyl-CoA + Reduced electron-transferring flavoprotein + CO2 (R02488, EC 1.3.8.6). Catalysed by glutaryl-CoA dehydrogenase: CNQ82_01355.
Acetoacetyl-CoA => Acetyl-CoA. 2 Acetyl-CoA <=> CoA + Acetoacetyl-CoA (R00238, EC 2.3.1.9). Catalysed by acetyl-CoA C-acetyltransferase: CNQ82_03100, CNQ82_11410.
5-Hydroxykynurenine => 5-Hydroxykynurenamine. 5-Hydroxykynurenamine + CO2 <=> 5-Hydroxykynurenine (R04909, EC 4.1.1.28). Catalysed by aromatic-L-amino-acid/L-tryptophan decarboxylase: CNQ82_01155.
5-Hydroxyindoleacetaldehyde => 5-Hydroxyindoleacetate. 5-Hydroxyindoleacetaldehyde + NAD+ + H2O <=> 5-Hydroxyindoleacetate + H+ + NADH (R04903, EC 1.2.1.3). Catalysed by aldehyde dehydrogenase (NAD+): CNQ82_03035, CNQ82_10045.

Name of this pathway: Tryptophan metabolism - Staphylococcus debuckii
KEGG pathway sdb00380
Class: Metabolism > Amino acid metabolism
